Acetoin degradation in Nocardiopsis mwathae

Class: Ketone degradation. Proteins placed by automatic annotation (unreviewed entries).

Other members. Genes: HNR23_005101 (A0A7X0D8R6)
